A KEGG organism pathway
Organism: Clostridium novyi (Prokaryotes > Bacteria > Clostridia > Clostridium)
Derived from the reference map by orthology, which does not show that the pathway is active here.

[Reaction sequence 1 (genes listed for only part of it)]
1) D-Glucose 1-phosphate => UDP-glucose. UTP + D-Glucose 1-phosphate <=> Diphosphate + UDP-glucose (R00289, EC 2.7.7.9). Catalysed by UTP--glucose-1-phosphate uridylyltransferase: galU (NT01CX_1778), galU (NT01CX_1540).
2) UDP-glucose => Amylose. Reaction R00292. No gene is listed for this step.
3) From the substrate of step 1: D-Glucose 1-phosphate => ADP-glucose. ATP + D-Glucose 1-phosphate <=> Diphosphate + ADP-glucose (R00948, EC 2.7.7.27). Catalysed by glucose-1-phosphate adenylyltransferase: glgC (NT01CX_0723), glgD (NT01CX_0724).
4) ADP-glucose => Amylose. ADP-glucose + Amylose <=> ADP + Amylose (R02421, EC 2.4.1.21). Catalysed by starch synthase: NT01CX_1242.
5) Amylose <=> Starch (R02110, EC 2.4.1.18). Catalysed by 1,4-alpha-glucan branching enzyme: NT01CX_1701.

[Reaction sequence 2]
1) Starch => D-Glucose 1-phosphate. Starch + Orthophosphate <=> Amylose + D-Glucose 1-phosphate (R02111, EC 2.4.1.1). Catalysed by glycogen phosphorylase: NT01CX_0970, NT01CX_1243; 4-alpha-glucanotransferase: malQ (NT01CX_0969); pullulanase: pulA (NT01CX_0439).
2) D-Glucose 1-phosphate <=> D-Glucose 6-phosphate (R08639, EC 5.4.2.2). Catalysed by phosphoglucomutase: NT01CX_1776, NT01CX_1230.

[Further reactions]
- D-Glucose => D-Glucose 6-phosphate. ATP + D-Glucose <=> ADP + D-Glucose 6-phosphate (R00299, EC 2.7.1.2). Catalysed by glucokinase: NT01CX_2039.
- D-Glucose 6-phosphate <=> D-Fructose 6-phosphate (R00771, EC 5.3.1.9). Catalysed by glucose-6-phosphate isomerase: NT01CX_0441.
- Maltose => D-Glucose. Maltose + H2O <=> 2 D-Glucose (R00028, EC 3.2.1.20). Catalysed by alpha-glucosidase: NT01CX_0968.
- Maltose => D-Glucose + Amylose. Amylose + n D-Glucose <=> n Maltose (R05196, EC 2.4.1.25). Catalysed by 4-alpha-glucanotransferase: malQ.
- Sucrose => D-Glucose + D-Fructose. Sucrose + H2O <=> D-Fructose + D-Glucose (R00801, EC 3.2.1.20). Catalysed by alpha-glucosidase: NT01CX_0968.

This pathway is Starch and sucrose metabolism - Clostridium novyi.
KEGG pathway cno00500
Class: Metabolism > Carbohydrate metabolism

[Modules complete in this genome]
- Glycogen degradation, glycogen => glucose-6P (M00855)
- Glycogen biosynthesis, glucose-1P => glycogen/starch (M00854)
